MapMan bin: Photosynthesis > photophosphorylation > chlororespiration > NADH dehydrogenase-like (NDH) complex > assembly and maintenance > assembly factor (CRR42)
Species: Ceratophyllum demersum
Database: MapMan bin assignment (PLAZA 5.0)
Identifier: 1.1.8.1.6.9
Parent bin: Photosynthesis > photophosphorylation > chlororespiration > NADH dehydrogenase-like (NDH) complex > assembly and maintenance

Genes assigned to this bin (1):
- CDE07G1374
